L-proline biosynthesis in Micromonas pusilla CCMP1545

Class: Amino-acid biosynthesis. Proteins placed by automatic annotation (unreviewed entries).

Sub-pathway: L-glutamate 5-semialdehyde from L-glutamate
Step 2 of 2: glutamate-5-semialdehyde dehydrogenase (EC 1.2.1.41). Genes: MICPUCDRAFT_30966 (C1MI40)
  L-glutamate 5-semialdehyde + phosphate + NADP(+) = L-glutamyl 5-phosphate + NADPH + H(+) [RHEA:19541]

Sub-pathway: L-proline from L-glutamate 5-semialdehyde
Step 1 of 1: pyrroline-5-carboxylate reductase (EC 1.5.1.2). Genes: MICPUCDRAFT_49529 (C1MN25), P5CR (MICPUCDRAFT_53732, C1N7K5)
  L-proline + NAD(+) = (S)-1-pyrroline-5-carboxylate + NADH + 2 H(+) [RHEA:14105]
  L-proline + NADP(+) = (S)-1-pyrroline-5-carboxylate + NADPH + 2 H(+) [RHEA:14109]
